Organism: Peptoniphilus harei NCTC13077, genome GCF_900638565.1 (Tissierellia); 10 of 16 orthologous groups of one pathway present.

- RsmA, 16S rRNA A1518 and A1519 N6-dimethyltransferase RsmA/KsgA/DIM1 (COG0030; EC 2.1.1.182): EL281_RS00860 (WP_126438830.1, 283 aa)
  adenosine(1518)/adenosine(1519) in 16S rRNA + 4 S-adenosyl-L-methionine = N(6)-dimethyladenosine(1518)/N(6)-dimethyladenosine(1519) in 16S rRNA + 4 S-adenosyl-L-homocysteine + 4 H(+)
- RsmB, 16S rRNA C967 or C1407 C5-methylase, RsmB/RsmF family (COG0144; EC 2.1.1.176): EL281_RS03785 (WP_126439238.1, 430 aa)
  cytidine(967) in 16S rRNA + S-adenosyl-L-methionine = 5-methylcytidine(967) in 16S rRNA + S-adenosyl-L-homocysteine + H(+)
- RsmD, 16S rRNA G966 N2-methylase RsmD (COG0742; EC 2.1.1.171): EL281_RS02900 (WP_126439110.1, 188 aa)
  guanosine(966) in 16S rRNA + S-adenosyl-L-methionine = N(2)-methylguanosine(966) in 16S rRNA + S-adenosyl-L-homocysteine + H(+)
- RsmE, 16S rRNA U1498 N3-methylase RsmE (COG1385; EC 2.1.1.193): EL281_RS04795 (WP_126439388.1, 229 aa)
  uridine(1498) in 16S rRNA + S-adenosyl-L-methionine = N(3)-methyluridine(1498) in 16S rRNA + S-adenosyl-L-homocysteine + H(+)
- RsmG, 16S rRNA G527 N7-methylase RsmG (COG0357; EC 2.1.1.170): EL281_RS08170 (WP_126439832.1, 230 aa)
  guanosine(527) in 16S rRNA + S-adenosyl-L-methionine = N(7)-methylguanosine(527) in 16S rRNA + S-adenosyl-L-homocysteine
- RmsH, 16S rRNA C1402 N4-methylase RsmH (COG0275; EC 2.1.1.199): EL281_RS03070 (WP_126439139.1, 184 aa), EL281_RS03675 (WP_126439222.1, 312 aa)
  cytidine(1402) in 16S rRNA + S-adenosyl-L-methionine = N(4)-methylcytidine(1402) in 16S rRNA + S-adenosyl-L-homocysteine + H(+)
- RsmI, 16S rRNA C1402 (ribose-2'-O) methylase RsmI (COG0313; EC 2.1.1.198): EL281_RS04060 (WP_126439287.1, 264 aa)
  cytidine(1402) in 16S rRNA + S-adenosyl-L-methionine = 2'-O-methylcytidine(1402) in 16S rRNA + S-adenosyl-L-homocysteine + H(+)
- RimM, 16S rRNA maturation factor RimM (COG0806): EL281_RS03525 (WP_126439204.1, 167 aa)
- RsuA, 16S rRNA U516 or 23S rRNA U2605 pseudouridylate synthase RsuA (COG1187; EC 5.4.99.19): EL281_RS03065 (WP_126439138.1, 235 aa)
  uridine(516) in 16S rRNA = pseudouridine(516) in 16S rRNA
- YbeY, 16S rRNA maturation RNase YbeY (COG0319): EL281_RS04730 (WP_112890138.1, 148 aa)
Not found in this genome: RsmC (COG2813), IMP4 (COG2136), Nop10 (COG2260), Tsr3 (COG2042), GAR1 (COG3277), RlmE (COG0293)

Pathway or system: 16S rRNA modification.
